Methionine biosynthesis in Desulfovibrio desulfuricans IC1

Genome GCF_017815575.1 (Thermodesulfobacteriota); 6 of 10 orthologous groups present.

- ThrA, Homoserine dehydrogenase (COG0460; EC 1.1.1.3): J8J02_RS00850 (WP_209818492.1, 444 aa)
- MetA, Homoserine O-succinyltransferase (COG1897; EC 2.3.1.46): J8J02_RS08820 (WP_022658670.1, 311 aa)
- MET17, O-acetylhomoserine sulfhydrylase (COG2873; EC 2.5.1.49): J8J02_RS05210 (WP_022660008.1, 420 aa), J8J02_RS10145 (WP_022658418.1, 427 aa)
- MetH1, Methionine synthase I (cobalamin-dependent), methyltransferase domain (COG0646; EC 2.1.1.13): J8J02_RS06995 (WP_022659375.1, 798 aa)
- MetH2, Methionine synthase I, cobalamin-binding domain (COG1410; EC 2.1.1.13): J8J02_RS06995 (WP_022659375.1, 798 aa)
- MetK, S-adenosylmethionine synthetase (COG0192; EC 2.5.1.6): J8J02_RS14305 (WP_022658926.1, 390 aa)
Not found in this genome: MetC (COG0626), MET2 (COG2021), MetE (COG0620), MetK2 (COG1812)
